2707299.3 (emmamglass/ProbioticsAndWomensHealth): Transport
Organism: Adlercreutzia hattorii
43 reactions.
The model file names no subsystems; reactions are grouped by the subsystem or pathway that their identifiers have in BiGG, VMH, KEGG or MetaCyc, so a group may be only a fragment of its pathway.

1. Cotransport of L-phenylalanine and H+ (rxn40745_c)
   2 L-Phenylalanine [extracellular] + 2 H+ [extracellular] <=> 2 L-Phenylalanine [cytosol] + 2 H+ [cytosol]

2. Chloride/Proton Antiport (rxn08233_c)
   2 Cl- [extracellular] + H+ [extracellular] <=> H+ [cytosol] + 2 Cl- [cytosol]

3. Cotransport of L-histidine and H+ (rxn44825_c)
   2 L-Histidine [extracellular] + 2 H+ [extracellular] <=> 2 H+ [cytosol] + 2 L-Histidine [cytosol]

4. magnesium transport in/out via permease (no H+) (rxn05616_c), EC 1.A.35.-.-
   Mg [extracellular] <=> Mg [cytosol]

5. Rxnbwi-115367.Ce (rxn05166_c)
   Co2+ [extracellular] + H2O [extracellular] + ATP [cytosol] <=> ADP [cytosol] + Phosphate [cytosol] + H+ [cytosol] + Co2+ [cytosol]

6. Cotransport of L-leucine and H+ (rxn46214_c)
   2 H+ [extracellular] + 2 L-Leucine [extracellular] <=> 2 H+ [cytosol] + 2 L-Leucine [cytosol]

7. Light_rxn_1 (rxn31584_c)
   2 NADPH [cytosol] + O2 [cytosol] + 14 H+ [cytosol] => 2 H2O [extracellular] + 2 NADP [cytosol] + 12 H+ [extracellular]

8. TRANS-RXN-227.cm (rxn29082_c)
   Citrulline [extracellular] <=> Citrulline [cytosol]

9. Biotin ABC transporter (rxn05223_c)
   BIOT [extracellular] + H2O [extracellular] + ATP [cytosol] => ADP [cytosol] + Phosphate [cytosol] + H+ [cytosol] + BIOT [cytosol]

10. Pyridoxine active transporter (COG3601_c)
   Pyridoxol [extracellular] + H2O [cytosol] + ATP [cytosol] => ADP [cytosol] + Phosphate [cytosol] + H+ [cytosol] + Pyridoxol [cytosol]

11. L-tyrosine transport via diffusion (extracellular to periplasm) (rxn09339_c)
   L-Tyrosine [extracellular] <=> L-Tyrosine [cytosol]

12. Fructose transport via PEP:Pyr PTS (f6p generating) (periplasm) (rxn08535_c)
   D-Fructose [extracellular] + Phosphoenolpyruvate [cytosol] => Pyruvate [cytosol] + D-fructose-6-phosphate [cytosol]

13. Oxaloacetate Decarboxylase (na pump) (rxn30509_c)
   Oxaloacetate [extracellular] + H+ [extracellular] + 2 Na+ [extracellular] <=> CO2 [cytosol] + Pyruvate [cytosol] + 2 Na+ [cytosol]

14. calcium / sodium antiporter (1:1) (rxn08188_c)
   Ca2+ [extracellular] + Na+ [extracellular] <=> Ca2+ [cytosol] + Na+ [cytosol]

15. - (rxn32502_c)
   L-Glutamate [extracellular] + L-Proline [extracellular] <=> L-Glutamate [cytosol] + L-Proline [cytosol]

16. Light_rxn_2 (rxn31585_c)
   3 Phosphate [extracellular] + 3 ADP [cytosol] + 14 H+ [extracellular] <=> 3 H2O [cytosol] + 3 ATP [cytosol] + 11 H+ [cytosol]

17. Phosphate Transport In/Out Via Three Na+ Symporter (rxn05313_c), EC 2.A.58.-.-
   Phosphate [extracellular] + 3 Na+ [extracellular] <=> Phosphate [cytosol] + 3 Na+ [cytosol]

18. Cotransport of L-alanine and H+ (rxn47859_c)
   2 L-Alanine [extracellular] + 2 H+ [extracellular] <=> 2 L-Alanine [cytosol] + 2 H+ [cytosol]

19. Thiamine transport via diffusion (extracellular to periplasm) (rxn09300_c)
   Thiamin [extracellular] <=> Thiamin [cytosol]

20. Abc-Type Manganese Permease Complex (rxn05149_c), EC 3.6.3.35, 3.A.1.15.-, 7.2.2.c
   Mn2+ [extracellular] + H2O [extracellular] + ATP [cytosol] <=> Mn2+ [cytosol] + ADP [cytosol] + Phosphate [cytosol] + H+ [cytosol]

21. Pantothenate sodium symporter (periplasm) (rxn09165_c)
   PAN [extracellular] + Na+ [extracellular] <=> PAN [cytosol] + Na+ [cytosol]

22. Nonpolar-Amino-Acid-Transporting Atpase (rxn18585_c), EC 3.6.3.22
   L-Tryptophan [extracellular] + H2O [extracellular] + ATP [cytosol] => L-Tryptophan [cytosol] + ADP [cytosol] + Phosphate [cytosol] + H+ [cytosol]

23. Atp Phosphohydrolase (Polar-Amino-Acid-Importing) (rxn05169_c), EC 3.6.3.21
   L-Threonine [extracellular] + H2O [extracellular] + ATP [cytosol] => ADP [cytosol] + Phosphate [cytosol] + H+ [cytosol] + L-Threonine [cytosol]

24. L-threonine  via sodium symport (periplasm) (rxn09306_c)
   L-Threonine [extracellular] + Na+ [extracellular] <=> L-Threonine [cytosol] + Na+ [cytosol]

25. Nicotinamide Transport (rxn10867_c)
   Nicotinamide [extracellular] <=> Nicotinamide [cytosol]

26. Riboflavin permease (rxn05224_c)
   Riboflavin [extracellular] <=> Riboflavin [cytosol]

27. Tetrathionate Reductase (rxn13752_c)
   methymenaquinol 7 [extracellular] + Tetrathionate [extracellular] <=> methylmenaquinone 7 [cytosol] + 2 H2S2O3 [cytosol]

28. Sulfite Reductase (methylmenaquinone) (rxn13746_c)
   Sulfite [extracellular] + 3 methymenaquinol 7 [extracellular] <=> 3 H2O [cytosol] + H2S [cytosol] + 3 methylmenaquinone 7 [cytosol]

29. Trans-Rxnbwi-115362.Ce.Maizeexp.Val_Val (rxn05245_c)
   L-Valine [extracellular] <=> L-Valine [cytosol]

30. adenosine transport via diffusion (extracellular to periplasm) (rxn08069_c)
   Adenosine [extracellular] <=> Adenosine [cytosol]

31. Cotransport of L-methionine and H+ (rxn47471_c)
   2 L-Methionine [extracellular] + 2 H+ [extracellular] <=> 2 L-Methionine [cytosol] + 2 H+ [cytosol]

32. Folate Transport (Plasma Membrane) (rxn29888_c)
   Folate [extracellular] <=> Folate [cytosol]

33. JM_Cre_733 (rxn34088_c)
   Oxaloacetate [extracellular] + H+ [extracellular] + Citrate [extracellular] <=> Oxaloacetate [cytosol] + H+ [cytosol] + Citrate [cytosol]

34. sulfate transport exchange via proton symport (rxn10604_c)
   Sulfite [extracellular] + H+ [extracellular] <=> H+ [cytosol] + Sulfite [cytosol]

35. sodium independent glutamine/arginine exchange (rxn27379_c)
   L-Arginine [extracellular] + L-Glutamine [extracellular] <=> L-Arginine [cytosol] + L-Glutamine [cytosol]

36. L-lysine transport via diffusion (extracellular to periplasm) (rxn08856_c)
   L-Lysine [extracellular] <=> L-Lysine [cytosol]

37. Aspartate transport via proton symport (2 H) (periplasm) (rxn08169_c)
   L-Aspartate [extracellular] + 2 H+ [extracellular] <=> L-Aspartate [cytosol] + 2 H+ [cytosol]

38. Cotransport of L-serine and H+ (rxn42988_c)
   2 L-Serine [extracellular] + 2 H+ [extracellular] <=> 2 L-Serine [cytosol] + 2 H+ [cytosol]

39. Cotransport of L-cysteine and H+ (rxn47074_c)
   2 H+ [extracellular] + 2 L-Cysteine [extracellular] <=> 2 H+ [cytosol] + 2 L-Cysteine [cytosol]

40. D-Glucose Transport Via Pep:Pyr Pts (rxn05226_c)
   D-Glucose [extracellular] + Phosphoenolpyruvate [cytosol] => Pyruvate [cytosol] + D-glucose-6-phosphate [cytosol]

41. Trans-Rxnbwi-115637.Ce.Maizeexp.Ile_Ile (rxn05244_c)
   H+ [extracellular] + L-Isoleucine [extracellular] <=> H+ [cytosol] + L-Isoleucine [cytosol]

42. Cotransport of L-glycine and H+ (rxn42058_c)
   2 Glycine [extracellular] + 2 H+ [extracellular] <=> 2 Glycine [cytosol] + 2 H+ [cytosol]

43. Trans-Rxnbwi-115362.Ce.Maizeexp.Asn_Asn (rxn05220_c)
   L-Asparagine [extracellular] <=> L-Asparagine [cytosol]